A KEGG organism pathway
Organism: Amycolatopsis nalaikhensis (Prokaryotes > Bacteria > Actinomycetota > Amycolatopsis)
Genes are placed on KEGG's reference pathway by orthology. The organism may not use every step.
Only part of this genome's gene assignments is listed here.

## Reaction sequence 1 (genes listed for only part of it)
(1) Catechol => cis,cis-Muconate. Catechol + Oxygen <=> cis,cis-Muconate (R00817, EC 1.13.11.1). Catalysed by catechol 1,2-dioxygenase: catA (QP939_37730), catA (QP939_42560).
(2) cis,cis-Muconate <=> (S)-5-Oxo-2,5-dihydrofuran-2-acetate. Reaction R06989.
(3) (S)-5-Oxo-2,5-dihydrofuran-2-acetate <=> 2-Oxo-2,3-dihydrofuran-5-acetate. Reaction R06990.
(4) 2-Oxo-2,3-dihydrofuran-5-acetate => 3-Oxoadipate. 2-Oxo-2,3-dihydrofuran-5-acetate + H2O <=> 3-Oxoadipate (R02991, EC 3.1.1.24). Catalysed by 3-oxoadipate enol-lactonase: pcaD (QP939_01530), QP939_33640.

## Further reactions
- 2-Hydroxy-2,4-pentadienoate => 4-Hydroxy-2-oxopentanoate. 2-Hydroxy-2,4-pentadienoate + H2O <=> 4-Hydroxy-2-oxopentanoate (R02601, EC 4.2.1.80). Catalysed by 2-keto-4-pentenoate hydratase: QP939_17775.
- 4-Hydroxy-2-oxopentanoate => Acetaldehyde + Pyruvate. Acetaldehyde + Pyruvate <=> 4-Hydroxy-2-oxopentanoate (R00750, EC 4.1.3.39). Catalysed by 4-hydroxy 2-oxovalerate aldolase: dmpG (QP939_26555), dmpG (QP939_43155).
- 2-Hydroxymuconate <=> gamma-Oxalocrotonate (R03966, EC 5.3.2.6). Catalysed by 4-oxalocrotonate tautomerase: QP939_46435.
- 3,4-Dihydroxybenzoate => 3-Carboxy-cis,cis-muconate. 3,4-Dihydroxybenzoate + Oxygen <=> 3-Carboxy-cis,cis-muconate (R01631, EC 1.13.11.3). Catalysed by protocatechuate 3,4-dioxygenase, alpha subunit: pcaG (QP939_01535), pcaG (QP939_21015); protocatechuate 3,4-dioxygenase, beta subunit: pcaH (QP939_01540), pcaH (QP939_21020).
- 3-Carboxy-cis,cis-muconate => 2-Carboxy-2,5-dihydro-5-oxofuran-2-acetate. 2-Carboxy-2,5-dihydro-5-oxofuran-2-acetate <=> 3-Carboxy-cis,cis-muconate (R03307, EC 5.5.1.2). Catalysed by 3-carboxy-cis,cis-muconate cycloisomerase: pcaB (QP939_21010).
- 2-Carboxy-2,5-dihydro-5-oxofuran-2-acetate <=> 2-Oxo-2,3-dihydrofuran-5-acetate. 2-Carboxy-2,5-dihydro-5-oxofuran-2-acetate <=> 2-Oxo-2,3-dihydrofuran-5-acetate + CO2 (R03470, EC 4.1.1.44). Catalysed by 4-carboxymuconolactone decarboxylase: QP939_05925.
- Benzoyl-CoA => 2,3-Epoxy-2,3-dihydrobenzoyl-CoA. Benzoyl-CoA + NADPH + H+ + Oxygen <=> 2,3-Epoxy-2,3-dihydrobenzoyl-CoA + NADP+ + H2O (R09555, EC 1.14.13.208). Catalysed by benzoyl-CoA 2,3-epoxidase subunit B: boxB (QP939_17840).
- 2,3-Epoxy-2,3-dihydrobenzoyl-CoA => 3,4-Didehydroadipyl-CoA semialdehyde. 2,3-Epoxy-2,3-dihydrobenzoyl-CoA + 2 H2O <=> 3,4-Didehydroadipyl-CoA semialdehyde + Formate (R09556, EC 4.1.2.44). Catalysed by benzoyl-CoA-dihydrodiol lyase: boxC (QP939_17835).
- 3-Hydroxypimeloyl-CoA => 3-Oxopimeloyl-CoA. 3-Hydroxypimeloyl-CoA + NAD+ <=> 3-Oxopimeloyl-CoA + NADH + H+ (R05305, EC 1.1.1.35). Catalysed by 3-hydroxyacyl-CoA dehydrogenase / enoyl-CoA hydratase / 3-hydroxybutyryl-CoA epimerase: QP939_23170.
- Crotonoyl-CoA => (S)-3-Hydroxybutanoyl-CoA. (S)-3-Hydroxybutanoyl-CoA <=> Crotonoyl-CoA + H2O (R03026, EC 4.2.1.17). Catalysed by 3-hydroxyacyl-CoA dehydrogenase / enoyl-CoA hydratase / 3-hydroxybutyryl-CoA epimerase: QP939_23170.
- 4-Methoxybenzoate => 4-Hydroxybenzoate. 4-Methoxybenzoate + Reduced acceptor + Oxygen <=> 4-Hydroxybenzoate + Formaldehyde + Acceptor + H2O (R01306, EC 1.14.99.15). Catalysed by 4-methoxybenzoate monooxygenase (O-demethylating): QP939_31980.
- (1E)-4-Oxobut-1-ene-1,2,4-tricarboxylate => 4-Carboxy-4-hydroxy-2-oxoadipate. 4-Carboxy-4-hydroxy-2-oxoadipate <=> (1E)-4-Oxobut-1-ene-1,2,4-tricarboxylate + H2O (R04478, EC 4.2.1.83). Catalysed by 4-oxalmesaconate hydratase: QP939_44720.
- Benzoate => (1R,6S)-1,6-Dihydroxycyclohexa-2,4-diene-1-carboxylate. Benzoate + NADH + H+ + Oxygen <=> (1R,6S)-1,6-Dihydroxycyclohexa-2,4-diene-1-carboxylate + NAD+ (R05621, EC 1.14.12.10). Catalysed by benzoate/toluate 1,2-dioxygenase subunit alpha: benA (QP939_42575); benzoate/toluate 1,2-dioxygenase subunit beta: benB (QP939_42580); benzoate/toluate 1,2-dioxygenase reductase component: benC (QP939_42585).
- Benzoate => (1R,6S)-1,6-Dihydroxycyclohexa-2,4-diene-1-carboxylate. Benzoate + NADPH + H+ + Oxygen <=> (1R,6S)-1,6-Dihydroxycyclohexa-2,4-diene-1-carboxylate + NADP+ (R05622, EC 1.14.12.10). Catalysed by benzoate/toluate 1,2-dioxygenase subunit alpha: benA; benzoate/toluate 1,2-dioxygenase subunit beta: benB; benzoate/toluate 1,2-dioxygenase reductase component: benC.

This pathway is Benzoate degradation - Amycolatopsis nalaikhensis.
KEGG pathway anw00362
Class: Metabolism > Xenobiotics biodegradation and metabolism

## Modules complete in this genome
- Catechol ortho-cleavage, catechol => 3-oxoadipate (M00568)
